Cytoskeleton organisation > microtubular network > Kinesin microtubule-based motor protein activities > motor protein (Kinesin-10)
Aquilegia oxysepala, MapMan bin assignment (PLAZA 5.0)

Identifier: 20.1.3.9
Parent bin: Cytoskeleton organisation > microtubular network > Kinesin microtubule-based motor protein activities

Genes assigned to this bin (4):
Aqoxy4G02921, Aqoxy4G02922, Aqoxy5G00186, Aqoxy5G00187
